Organism: Oecophyllibacter saccharovorans. Proteins placed by automatic annotation (unreviewed entries).

Sub-pathway: GMP from XMP (L-Gln route)
Step 1 of 1: GMP synthase (glutamine-hydrolyzing) (EC 6.3.5.2). Genes: guaA (E3202_00575, A0A506UQ44)
  XMP + L-glutamine + ATP + H2O = GMP + L-glutamate + AMP + diphosphate + 2 H(+) [RHEA:11680]

Pathway: GMP biosynthesis (purine metabolism) in Oecophyllibacter saccharovorans.
